2041840.3 (emmamglass/ProbioticsAndWomensHealth): Streptomycin biosynthesis
Organism: Galactobacillus timonensis
3 reactions and 8 genes.
The model file names no subsystems; reactions are grouped by the subsystem or pathway that their identifiers have in BiGG, VMH, KEGG or MetaCyc, so a group may be only a fragment of its pathway.
Gene identifiers with a prefix, such as rge:RGE_02550, appear to be sequence matches in KEGG and can belong to other species.

reaction | equation | compartment | EC | gene rule | PMID
rxn34232_c: Hexokinase | ATP + D-Glucose <=> ADP + H+ + D-glucose-6-phosphate | cytosol | 2.7.1.1, 2.7.1.2 | rge:RGE_02550 or myl:C3E77_01360 or atm:ANT_08960 or cso:CLS_00300 or ibu:IB211_03267 | -
rxn33715_c: Dttp:Alpha-D-Glucose-1-Phosphate Thymidylyltransferase | TTP + Glucose-1-phosphate <=> PPi + dTDPglucose | cytosol | 2.7.7.24 | bgg:CFK41_02265 or fsu:Fisuc_0779 | -
rxn33182_c: Dtdp-Glucose 4,6-Dehydratase | dTDPglucose => H2O + dTDP-4-oxo-6-deoxy-D-glucose | cytosol | 4.2.1.46 | fpr:FP2_26570 | -

Genes: rge:RGE_02550, myl:C3E77_01360, atm:ANT_08960, cso:CLS_00300, ibu:IB211_03267, bgg:CFK41_02265, fsu:Fisuc_0779, fpr:FP2_26570